Riboflavin metabolism - Vibrio scophthalmi
KEGG pathway vsc00740
Organism: Vibrio scophthalmi (Prokaryotes > Bacteria > other Gammaproteobacteria > Vibrio)
Derived from the reference map by orthology, which does not show that the pathway is active here.
Class: Metabolism > Metabolism of cofactors and vitamins

## Riboflavin biosynthesis, plants and bacteria, GTP => riboflavin/FMN/FAD (module M00125, complete in this genome)
(1) GTP => 2,5-Diamino-6-(5-phospho-D-ribosylamino)pyrimidin-4(3H)-one. GTP + 4 H2O <=> Formate + 2,5-Diamino-6-(5-phospho-D-ribosylamino)pyrimidin-4(3H)-one + 2 Orthophosphate (R00425, EC 3.5.4.25). Catalysed by GTP cyclohydrolase II: ribA (VSVS12_01887); 3,4-dihydroxy 2-butanone 4-phosphate synthase / GTP cyclohydrolase II: VSVS12_00855.
(2) 2,5-Diamino-6-(5-phospho-D-ribosylamino)pyrimidin-4(3H)-one => 5-Amino-6-(5'-phosphoribosylamino)uracil. 2,5-Diamino-6-(5-phospho-D-ribosylamino)pyrimidin-4(3H)-one + H2O <=> 5-Amino-6-(5'-phosphoribosylamino)uracil + Ammonia (R03459, EC 3.5.4.26). Catalysed by diaminohydroxyphosphoribosylaminopyrimidine deaminase / 5-amino-6-(5-phosphoribosylamino)uracil reductase: ribD (VSVS12_00853).
(3) 5-Amino-6-(5'-phosphoribosylamino)uracil => 5-Amino-6-(5'-phospho-D-ribitylamino)uracil. 5-Amino-6-(5'-phospho-D-ribitylamino)uracil + NADP+ <=> 5-Amino-6-(5'-phosphoribosylamino)uracil + NADPH + H+ (R03458, EC 1.1.1.193). Catalysed by diaminohydroxyphosphoribosylaminopyrimidine deaminase / 5-amino-6-(5-phosphoribosylamino)uracil reductase: ribD.
(4) 5-Amino-6-(5'-phospho-D-ribitylamino)uracil => 5-Amino-6-(1-D-ribitylamino)uracil. 5-Amino-6-(5'-phospho-D-ribitylamino)uracil + H2O <=> 5-Amino-6-(1-D-ribitylamino)uracil + Orthophosphate (R07280, EC 3.1.3.104). Catalysed by FMN hydrolase / 5-amino-6-(5-phospho-D-ribitylamino)uracil phosphatase: VSVS12_00035.
(5) New starting compound: D-Ribulose 5-phosphate => L-3,4-Dihydroxybutan-2-one 4-phosphate. D-Ribulose 5-phosphate <=> L-3,4-Dihydroxybutan-2-one 4-phosphate + Formate (R07281, EC 4.1.99.12). Catalysed by 3,4-dihydroxy 2-butanone 4-phosphate synthase: ribB (VSVS12_01746); 3,4-dihydroxy 2-butanone 4-phosphate synthase / GTP cyclohydrolase II: VSVS12_00855.
(6) 5-Amino-6-(1-D-ribitylamino)uracil + L-3,4-Dihydroxybutan-2-one 4-phosphate => 6,7-Dimethyl-8-(D-ribityl)lumazine. 5-Amino-6-(1-D-ribitylamino)uracil + L-3,4-Dihydroxybutan-2-one 4-phosphate <=> 6,7-Dimethyl-8-(D-ribityl)lumazine + 2 H2O + Orthophosphate (R04457, EC 2.5.1.78). Catalysed by 6,7-dimethyl-8-ribityllumazine synthase: ribH (VSVS12_00856).
(7) 6,7-Dimethyl-8-(D-ribityl)lumazine => Riboflavin. 2 6,7-Dimethyl-8-(D-ribityl)lumazine <=> Riboflavin + 5-Amino-6-(1-D-ribitylamino)uracil (R00066, EC 2.5.1.9). Catalysed by riboflavin synthase: ribE (VSVS12_00854), VSVS12_01736.
(8) Riboflavin => FMN. ATP + Riboflavin <=> ADP + FMN (R00549, EC 2.7.1.26). Catalysed by riboflavin kinase / FMN adenylyltransferase: ribF (VSVS12_00760).
(9) FMN => FAD. ATP + FMN <=> Diphosphate + FAD (R00161, EC 2.7.7.2). Catalysed by riboflavin kinase / FMN adenylyltransferase: ribF.

## Further reactions
- FMN => Riboflavin. FMN + H2O <=> Riboflavin + Orthophosphate (R00548, EC 3.1.3.102, 3.1.3.2). Catalysed by acid phosphatase (class B): aphA (VSVS12_01096); FMN hydrolase / 5-amino-6-(5-phospho-D-ribitylamino)uracil phosphatase: VSVS12_00035.
- Riboflavin => Reduced riboflavin. Reduced riboflavin + NADP+ <=> Riboflavin + NADPH + H+ (R05707, EC 1.5.1.41). Catalysed by NAD(P)H-flavin reductase: ubiB (VSVS12_00060).
- FMN => Reduced FMN. Reduced FMN + NAD+ <=> FMN + NADH + H+ (R05705, EC 1.5.1.41). Catalysed by NAD(P)H-flavin reductase: ubiB.
- Dimethylallyl phosphate + Reduced FMN => Prenylated FMNH2. Dimethylallyl phosphate + Reduced FMN <=> Prenylated FMNH2 + Orthophosphate (R11225, EC 2.5.1.129). Catalysed by flavin prenyltransferase: ubiX (VSVS12_02860).
- Riboflavin => Reduced riboflavin. Reduced riboflavin + NAD+ <=> Riboflavin + NADH + H+ (R09750, EC 1.5.1.41). Catalysed by NAD(P)H-flavin reductase: ubiB.
- Dimethylallyl diphosphate => Dimethylallyl phosphate. Dimethylallyl diphosphate + H2O <=> Dimethylallyl phosphate + Orthophosphate (R12896, EC 3.6.1.-). Catalysed by ADP-ribose diphosphatase: nudF (VSVS12_02593), VSVS12_03604.

## Modules complete in this genome
- Riboflavin biosynthesis, plants and bacteria, GTP => riboflavin/FMN/FAD (M00125)
